A KEGG organism pathway
Organism: Shewanella putrefaciens CN-32 (Prokaryotes > Bacteria > other Gammaproteobacteria > Shewanella)
Derived from the reference map by orthology, which does not show that the pathway is active here.

Interactions and regulation (reference wiring, genes placed by orthology)
* Sputcn32_2556 [cheA] activates Sputcn32_2558 [cheY]/Sputcn32_3324 [cheY], Sputcn32_2555 [cheB] and Sputcn32_2319 [cheV] group (Sputcn32_2319 [cheV], Sputcn32_2493 [cheV], Sputcn32_2599 [cheV], Sputcn32_2798 [cheV]) by phosphorylation.
* Sputcn32_2555 [cheB] activates and inhibits Sputcn32_0323 [mcp] group (Sputcn32_0323 [mcp], Sputcn32_0380 [mcp], Sputcn32_0387 [mcp], Sputcn32_0513 [mcp], Sputcn32_0619 [mcp], Sputcn32_0661 [mcp], Sputcn32_0672 [mcp], Sputcn32_0796 [mcp], Sputcn32_0925 [mcp], Sputcn32_0986 [mcp], Sputcn32_1020 [mcp], Sputcn32_1103 [mcp], Sputcn32_1426 [mcp], Sputcn32_1438 [mcp], Sputcn32_1827 [mcp], Sputcn32_2054 [mcp], Sputcn32_2116 [mcp], Sputcn32_2121 [mcp], Sputcn32_2347 [mcp], Sputcn32_2422 [mcp], Sputcn32_2637 [mcp], Sputcn32_2723 [mcp], Sputcn32_2969 [mcp], Sputcn32_3017 [mcp], Sputcn32_3052 [mcp], Sputcn32_3200 [mcp], Sputcn32_3848 [mcp]) and Sputcn32_1196 [aer] group (Sputcn32_1196 [aer], Sputcn32_2726 [aer], Sputcn32_3109 [aer], Sputcn32_3294 [aer]) by demethylation.
* Sputcn32_1196 [aer] group activates the complex of Sputcn32_2551 [cheW]/Sputcn32_2552 [cheW] + Sputcn32_2556 [cheA].
* Sputcn32_0323 [mcp] group activates the complex of Sputcn32_2551 [cheW]/Sputcn32_2552 [cheW] + Sputcn32_2556 [cheA].
* Sputcn32_2558 [cheY]/Sputcn32_3324 [cheY] acts indirectly on the complex of Sputcn32_2568 [fliN]/Sputcn32_3480 [fliN] + Sputcn32_2569 [fliM] + Sputcn32_2575 [fliG]/Sputcn32_3475 [fliG].
* The complex of Sputcn32_2568 [fliN]/Sputcn32_3480 [fliN] + Sputcn32_2569 [fliM] + Sputcn32_2575 [fliG]/Sputcn32_3475 [fliG] acts indirectly on the complex of Sputcn32_1278 [motA]/Sputcn32_3448 [motA] + Sputcn32_1279 [motB]/Sputcn32_3447 [motB].
* Sputcn32_2598 [cheR] activates and inhibits Sputcn32_0323 [mcp] group and Sputcn32_1196 [aer] group by methylation.
* Sputcn32_2557 [cheZ] inhibits Sputcn32_2558 [cheY]/Sputcn32_3324 [cheY] by dephosphorylation.
* Sputcn32_0760 [cheX] inhibits Sputcn32_2558 [cheY]/Sputcn32_3324 [cheY] by dephosphorylation.
* Sputcn32_2568 [fliN]/Sputcn32_3480 [fliN] inhibits Sputcn32_2558 [cheY]/Sputcn32_3324 [cheY] by dephosphorylation.

Genes
* Sputcn32_0323: methyl-accepting chemotaxis sensory transducer [K03406]
* Sputcn32_0380: methyl-accepting chemotaxis sensory transducer [K03406]
* Sputcn32_0387: methyl-accepting chemotaxis sensory transducer [K03406]
* Sputcn32_0513: methyl-accepting chemotaxis sensory transducer [K03406]
* Sputcn32_0619: methyl-accepting chemotaxis sensory transducer [K03406]
* Sputcn32_0661: methyl-accepting chemotaxis sensory transducer with Pas/Pac sensor [K03406]
* Sputcn32_0672: methyl-accepting chemotaxis sensory transducer [K03406]
* Sputcn32_0796: methyl-accepting chemotaxis sensory transducer [K03406]
* Sputcn32_0925: methyl-accepting chemotaxis sensory transducer [K03406]
* Sputcn32_0986: methyl-accepting chemotaxis sensory transducer [K03406]
* Sputcn32_1020: methyl-accepting chemotaxis sensory transducer [K03406]
* Sputcn32_1103: methyl-accepting chemotaxis sensory transducer [K03406]
* Sputcn32_1426: methyl-accepting chemotaxis sensory transducer [K03406]
* Sputcn32_1438: methyl-accepting chemotaxis sensory transducer [K03406]
* Sputcn32_1827: methyl-accepting chemotaxis sensory transducer [K03406]
* Sputcn32_2054: methyl-accepting chemotaxis sensory transducer [K03406]
* Sputcn32_2116: methyl-accepting chemotaxis sensory transducer [K03406]
* Sputcn32_2121: methyl-accepting chemotaxis sensory transducer [K03406]
* Sputcn32_2347: methyl-accepting chemotaxis sensory transducer [K03406]
* Sputcn32_2422: methyl-accepting chemotaxis sensory transducer [K03406]
* Sputcn32_2637: methyl-accepting chemotaxis sensory transducer [K03406]
* Sputcn32_2723: methyl-accepting chemotaxis sensory transducer [K03406]
* Sputcn32_2969: methyl-accepting chemotaxis sensory transducer [K03406]
* Sputcn32_3017: methyl-accepting chemotaxis sensory transducer [K03406]
* Sputcn32_3052: methyl-accepting chemotaxis sensory transducer [K03406]
* Sputcn32_3200: methyl-accepting chemotaxis sensory transducer [K03406]
* Sputcn32_3848: methyl-accepting chemotaxis sensory transducer [K03406]
* Sputcn32_1196: methyl-accepting chemotaxis sensory transducer with Pas/Pac sensor [K03776]
* Sputcn32_2726: methyl-accepting chemotaxis sensory transducer with Pas/Pac sensor [K03776]
* Sputcn32_3109: methyl-accepting chemotaxis sensory transducer [K03776]
* Sputcn32_3294: methyl-accepting chemotaxis sensory transducer with Pas/Pac sensor [K03776]
* Sputcn32_2556: CheA signal transduction histidine kinase [K03407; EC 2.7.13.3]
* Sputcn32_2551: CheW protein [K03408]
* Sputcn32_2552: CheW protein [K03408]
* Sputcn32_2558: response regulator receiver protein [K03413]
* Sputcn32_3324: response regulator receiver protein [K03413]
* Sputcn32_2557: chemotaxis phosphatase, CheZ [K03414]
* Sputcn32_0760: putative chemotaxis protein CheX [K03409]
* Sputcn32_2555: response regulator receiver modulated CheB methylesterase [K03412; EC 3.1.1.61, 3.5.1.44]
* Sputcn32_2319: response regulator receiver modulated CheW protein [K03415]
* Sputcn32_2493: response regulator receiver modulated CheW protein [K03415]
* Sputcn32_2599: putative CheW protein [K03415]
* Sputcn32_2798: putative CheW protein [K03415]
* Sputcn32_2598: MCP methyltransferase, CheR-type [K00575; EC 2.1.1.80]
* Sputcn32_2575: flagellar motor switch protein FliG [K02410]
* Sputcn32_3475: flagellar motor switch protein FliG [K02410]
* Sputcn32_2569: flagellar motor switch protein FliM [K02416]
* Sputcn32_2568: flagellar motor switch protein FliN [K02417]
* Sputcn32_3480: flagellar motor switch protein FliN [K02417]
* Sputcn32_1278: MotA/TolQ/ExbB proton channel [K02556]
* Sputcn32_3448: MotA/TolQ/ExbB proton channel [K02556]
* Sputcn32_1279: OmpA/MotB domain protein [K02557]
* Sputcn32_3447: OmpA/MotB domain protein [K02557]

The pathway described above: Bacterial chemotaxis - Shewanella putrefaciens CN-32
KEGG pathway spc02030
Class: Cellular Processes > Cell motility

Chemotaxis is the process by which cells sense chemical gradients in their environment and then move towards more favorable conditions. In chemotaxis, events at the receptors control autophosphorylation of the CheA histidine kinase, and the phosphohistidine is the substrate for the response regulator CheY, which catalyzes the transfer of the phosphoryl group to a conserved aspartate. The resulting CheY-P can interact with the switch mechanism in the motor. This interaction causes a change in behavior, such as in direction or speed of rotation of flagella.
